# Cobalamin transport and metabolism - Brucella anthropi OAB
KEGG pathway oah04980
Organism: Brucella anthropi OAB (Prokaryotes > Bacteria > Alphaproteobacteria > Brucella)
The steps and any description are KEGG's general ones. This genome's genes are matched to them by orthology.
Class: Organismal Systems > Digestive system

## Interactions and regulation (reference wiring, genes placed by orthology)
* DR92_549 [MMAB] activates Cob(II)alamin by binding.
* Cobamide coenzyme activates DR92_1493 [MUT].

## Genes
* metH (DR92_50): methionine synthase [K00548; EC 2.1.1.13]
* DR92_549: cob(I)alamin adenosyltransferase [K00798; EC 2.5.1.17]
* DR92_1493: hypothetical protein [K01847; EC 5.4.99.2]
